Lipid IV(A) biosynthesis in Alishewanella aestuarii B11

Class: Glycolipid biosynthesis. Proteins placed by automatic annotation (unreviewed entries).

Sub-pathway: lipid IV(A) from (3R)-3-hydroxytetradecanoyl-[acyl-carrier-protein] and UDP-N-acetyl-alpha-D-glucosamine
Step 1 of 6: acyl-[acyl-carrier-protein]--UDP-N-acetylglucosamine O-acyltransferase (EC 2.3.1.129). Genes: lpxA (AEST_09540, J1Q505)
  a (3R)-hydroxyacyl-[ACP] + UDP-N-acetyl-alpha-D-glucosamine = a UDP-3-O-[(3R)-3-hydroxyacyl]-N-acetyl-alpha-D-glucosamine + holo-[ACP] [RHEA:67812]
Step 2 of 6: UDP-3-O-acyl-N-acetylglucosamine deacetylase (EC 3.5.1.108). Genes: lpxC (AEST_04400, J2IJB3)
  a UDP-3-O-[(3R)-3-hydroxyacyl]-N-acetyl-alpha-D-glucosamine + H2O = a UDP-3-O-[(3R)-3-hydroxyacyl]-alpha-D-glucosamine + acetate [RHEA:67816]
Step 4 of 6: UDP-2,3-diacylglucosamine diphosphatase (EC 3.6.1.54). Genes: lpxH (AEST_10080, J2IG33)
  UDP-2-N,3-O-bis[(3R)-3-hydroxytetradecanoyl]-alpha-D-glucosamine + H2O = 2-N,3-O-bis[(3R)-3-hydroxytetradecanoyl]-alpha-D-glucosaminyl 1-phosphate + UMP + 2 H(+) [RHEA:25213]
Step 6 of 6: tetraacyldisaccharide 4'-kinase (EC 2.7.1.130). Genes: lpxK (AEST_15600, J2IFV5)
  a lipid A disaccharide + ATP = a lipid IVA + ADP + H(+) [RHEA:67840]
